MapMan bin: Cytoskeleton organisation > actin and tubulin folding > CCT chaperonin folding complex > subunit epsilon (CCT5)
Species: Trifolium pratense
Database: MapMan bin assignment (PLAZA 5.0)
Identifier: 20.3.1.5
Parent bin: Cytoskeleton organisation > actin and tubulin folding > CCT chaperonin folding complex

Genes assigned to this bin (1):
- TPR.G20618
